# Protein processing in endoplasmic reticulum - Debaryomyces hansenii
KEGG pathway dha04141
Organism: Debaryomyces hansenii (Eukaryotes > Fungi > Ascomycetes > Pichiomycetes)
Projected from a reference pathway through KEGG orthologs, so not all of it need apply to this organism.
Class: Genetic Information Processing > Folding, sorting and degradation

The endoplasmic reticulum (ER) is a subcellular organelle where proteins are folded with the help of lumenal chaperones. Newly synthesized peptides enter the ER via the sec61 pore and are glycosylated. Correctly folded proteins are packaged into transport vesicles that shuttle them to the Golgi complex. Misfolded proteins are retained within the ER lumen in complex with molecular chaperones. Proteins that are terminally misfolded bind to BiP and are directed toward degradation through the proteasome in a process called ER-associated degradation (ERAD). Accumulation of misfolded proteins in the ER causes ER stress and activates a signaling pathway called the unfolded protein response (UPR). In certain severe situations, however, the protective mechanisms activated by the UPR are not sufficient to restore normal ER function and cells die by apoptosis.

## Interactions and regulation (reference wiring, genes placed by orthology)
- DEHA2G08338g [SEC13]/DEHA2D14476g [SEC31] binds DEHA2A05434g [SEC23] group (DEHA2A05434g [SEC23], DEHA2E02332g [SEC23], DEHA2D02838g [SEC24], DEHA2E20790g [SEC24]) and DEHA2C04092g [SAR1].
- DEHA2F12320g [PREB] activates DEHA2C04092g [SAR1].
- DEHA2A03476g [ERO1LB] activates DEHA2E23628g [PDIA1] group (DEHA2E23628g [PDIA1], DEHA2F18018g [PDIA6], DEHA2G19756g [PDIA6], DEHA2B09306g [EPS1]).
- DEHA2D11308g [BCAP31] binds DEHA2D04202g [SEC61A]/DEHA2F01144g [SEC61A]/DEHA2A07656g [SEC61B].
- DEHA2C14630g [UBXN1_4]/DEHA2A07436g [NSFL1C]/DEHA2E08646g [UBX2] binds DEHA2G14960g [VCP].
- DEHA2D15818g [NPLOC4] binds DEHA2G14960g [VCP] and DEHA2G03938g [UFD1].

## Genes
- DEHA2D04202g: DEHA2D04202p [K10956]
- DEHA2F01144g: DEHA2F01144p [K10956]
- DEHA2A07656g: DEHA2A07656p [K09481]
- DEHA2G12386g: DEHA2G12386p [K12275]
- DEHA2F14938g: DEHA2F14938p [K09540]
- DEHA2C11968g: DEHA2C11968p [K12666]
- DEHA2B06908g: DEHA2B06908p [K12667]
- DEHA2F09460g: DEHA2F09460p [K12668]
- DEHA2D01628g: DEHA2D01628p [K12669]
- DEHA2G20966g: DEHA2G20966p [K12669]
- DEHA2B15488g: DEHA2B15488p [K12670]
- DEHA2B04554g: DEHA2B04554p [K07151; EC 2.4.99.18]
- DEHA2D12254g: DEHA2D12254p [K01228; EC 3.2.1.106]
- DEHA2C15664g: DEHA2C15664p [K14001]
- DEHA2G03982g: DEHA2G03982p [K09486]
- DEHA2A01364g: DEHA2A01364p [K09490; EC 5.6.1.10]
- DEHA2C09680g: DEHA2C09680p [K09523]
- DEHA2F17468g: DEHA2F17468p [K14002]
- DEHA2B08008g: DEHA2B08008p [K05546; EC 3.2.1.207]
- DEHA2E17402g: DEHA2E17402p [K08288]
- DEHA2E03146g: DEHA2E03146p [K08054]
- DEHA2D09218g: DEHA2D09218p [K23741; EC 3.2.1.209]
- DEHA2C09900g: DEHA2C09900p [K10082]
- DEHA2E01914g: DEHA2E01914p [K10080]
- DEHA2F12320g: DEHA2F12320p [K14003]
- DEHA2C04092g: DEHA2C04092p [K07953; EC 3.6.5.-]
- DEHA2G08338g: DEHA2G08338p [K14004]
- DEHA2D14476g: DEHA2D14476p [K14005]
- DEHA2A05434g: DEHA2A05434p [K14006]
- DEHA2E02332g: DEHA2E02332p [K14006]
- DEHA2D02838g: DEHA2D02838p [K14007]
- DEHA2E20790g: DEHA2E20790p [K14007]
- DEHA2G01232g: DEHA2G01232p [K11718; EC 2.4.1.-]
- DEHA2E23628g: DEHA2E23628p [K09580; EC 5.3.4.1]
- DEHA2F18018g: DEHA2F18018p [K09584; EC 5.3.4.1]
- DEHA2G19756g: DEHA2G19756p [K09584; EC 5.3.4.1]
- DEHA2B09306g: DEHA2B09306p [K13996; EC 5.3.4.1]
- DEHA2A03476g: DEHA2A03476p [K10976; EC 1.8.4.-]
- DEHA2G06116g: DEHA2G06116p [K10088]
- DEHA2D11308g: DEHA2D11308p [K14009]
- DEHA2A13926g: DEHA2A13926p [K13989]
- DEHA2E23848g: DEHA2E23848p [K13989]
- DEHA2C14630g: DEHA2C14630p [K24348]
- DEHA2A07436g: DEHA2A07436p [K14012]
- DEHA2E08646g: DEHA2E08646p [K14013]
- DEHA2G14960g: DEHA2G14960p [K13525]
- DEHA2D15818g: DEHA2D15818p [K14015]
- DEHA2G03938g: DEHA2G03938p [K14016]
- DEHA2A11044g: DEHA2A11044p [K03283]
- DEHA2D05346g: DEHA2D05346p [K03283]
- DEHA2D12584g: DEHA2D12584p [K03283]
- DEHA2A11572g: DEHA2A11572p [K09503]
- DEHA2B07788g: DEHA2B07788p [K09503]
- DEHA2F21120g: DEHA2F21120p [K09503]
- DEHA2G22242g: DEHA2G22242p [K09518]
- DEHA2D10406g: DEHA2D10406p [K04079]
- DEHA2D15840g: DEHA2D15840p [K09485]
- DEHA2F15180g: DEHA2F15180p [K09562]
- DEHA2B14982g: DEHA2B14982p [K14017]
- DEHA2C01804g: DEHA2C01804p [K13719; EC 3.1.2.-]
- DEHA2B12078g: DEHA2B12078p [K14018]
- DEHA2B04180g: DEHA2B04180p [K10839]
- DEHA2F03146g: DEHA2F03146p [K04523]
- DEHA2E21384g: DEHA2E21384p [K01456; EC 3.5.1.52]
- DEHA2B14366g: DEHA2B14366p [K10597; EC 2.3.2.27]
- DEHA2F24750g: DEHA2F24750p [K03237]
- DEHA2F26224g: DEHA2F26224p [K08852; EC 2.7.11.1, 3.1.26.-]
- DEHA2D06424g: DEHA2D06424p [K10661; EC 2.3.2.27]
- DEHA2A09746g: DEHA2A09746p [K04554; EC 2.3.2.23]
- DEHA2E02222g: DEHA2E02222p [K04554; EC 2.3.2.23]
- DEHA2A02530g: DEHA2A02530p [K04555; EC 2.3.2.23]
- DEHA2F19052g: DEHA2F19052p [K14022]
- DEHA2G06798g: DEHA2G06798p [K14023]
- DEHA2E05852g: DEHA2E05852p [K10601; EC 2.3.2.27]
- DEHA2F21362g: DEHA2F21362p [K10601; EC 2.3.2.27]
- DEHA2G06270g: DEHA2G06270p [K06689; EC 2.3.2.23]
- DEHA2F17666g: DEHA2F17666p [K03868; EC 2.3.2.32]
- DEHA2D15444g: DEHA2D15444p [K03347]
- DEHA2F26004g: DEHA2F26004p [K03094]
